L-tyrosine biosynthesis III in Roseitalea porphyridii
Subsystem of Roseitalea-porphyridii (paromita98/RECONSTRUCTION-OF-GENOME-SCALE-METABOLIC-MODEL), a genome-scale metabolic model of Roseitalea porphyridii. It holds 4 reactions and 4 genes.

- NAD + Pretyrosine → CO2 + NADH + L-Tyrosine in the cytosol. L-arogenate:NAD+ oxidoreductase (EC 1.3.1.43), no gene assigned.
- Chorismate → Prephenate in the cytosol. Chorismate pyruvatemutase (EC 5.4.99.5), encoded by NZ_CP036532_1_2201516_2200203.
- Oxaloacetate + Pretyrosine ⇌ L-Aspartate + Prephenate in the cytosol. L-arogenate:2-oxoglutarate aminotransferase (EC 2.6.1.78), encoded by NZ_CP036532_1_2778055_2776880 or NZ_CP036532_1_3059305_3058169.
- 2-Oxoglutarate + Pretyrosine ⇌ L-Glutamate + Prephenate in the cytosol. L-arogenate:2-oxoglutarate aminotransferase (EC 2.6.1.79), encoded by NZ_CP036532_1_2778055_2776880 or NZ_CP036532_1_3059299_3058163.